A KEGG organism pathway
Organism: Rhizobium sp. Kim5 (Prokaryotes > Bacteria > Alphaproteobacteria > Rhizobium)
Derived from the reference map by orthology, which does not show that the pathway is active here.

Reactions
Formamide => Ammonia. Formamide + H2O <=> Formate + Ammonia (R00524, EC 3.5.1.49). Catalysed by formamidase: amiF (Kim5_CH03763).
3-Cyano-L-alanine => gamma-Glutamyl-beta-cyanoalanine. 3-Cyano-L-alanine + L-Glutamate <=> gamma-Glutamyl-beta-cyanoalanine + H2O (R03970, EC 2.3.2.2). Catalysed by gamma-glutamyltranspeptidase / glutathione hydrolase: Kim5_CH02255, ggt (Kim5_CH03877).
3-Aminopropiononitrile => gamma-Glutamyl-beta-aminopropiononitrile. 3-Aminopropiononitrile + L-Glutamate <=> gamma-Glutamyl-beta-aminopropiononitrile + H2O (R03971, EC 2.3.2.2). Catalysed by gamma-glutamyltranspeptidase / glutathione hydrolase: Kim5_CH02255, ggt.
Dhurrin => (S)-4-Hydroxymandelonitrile. Dhurrin + H2O <=> (S)-4-Hydroxymandelonitrile + beta-D-Glucose (R10035, EC 3.2.1.21). Catalysed by beta-glucosidase: bglS-1 (Kim5_PA00108), bglS-2 (Kim5_PC00483); beta-glucosidase: Kim5_CH04002.
Glycine <=> L-Serine. 5,10-Methylenetetrahydrofolate + Glycine + H2O <=> Tetrahydrofolate + L-Serine (R00945, EC 2.1.2.1). Catalysed by glycine hydroxymethyltransferase: glyA (Kim5_CH01637).
Prunasin => Mandelonitrile. Prunasin + H2O <=> Mandelonitrile + D-Glucose (R02558, EC 3.2.1.21). Catalysed by beta-glucosidase: bglS-1, bglS-2; beta-glucosidase: Kim5_CH04002.
Amygdalin => Prunasin. Prunasin + D-Glucose <=> Amygdalin + H2O (R02985, EC 3.2.1.21). Catalysed by beta-glucosidase: bglS-1, bglS-2; beta-glucosidase: Kim5_CH04002.
Lotaustralin => (2R)-2-Hydroxy-2-methylbutanenitrile. Lotaustralin + H2O <=> (2R)-2-Hydroxy-2-methylbutanenitrile + beta-D-Glucose (R10039, EC 3.2.1.21). Catalysed by beta-glucosidase: bglS-1, bglS-2; beta-glucosidase: Kim5_CH04002.
Linamarin => Acetone cyanohydrin. Linamarin + H2O <=> Acetone cyanohydrin + beta-D-Glucose (R10040, EC 3.2.1.21). Catalysed by beta-glucosidase: bglS-1, bglS-2; beta-glucosidase: Kim5_CH04002.

Name of this pathway: Cyanoamino acid metabolism - Rhizobium sp. Kim5
KEGG pathway rhk00460
Class: Metabolism > Metabolism of other amino acids
